Phosphatidylglycerol biosynthesis in Antarctobacter albus

Class: Phospholipid metabolism. Proteins placed by automatic annotation (unreviewed entries).

Sub-pathway: phosphatidylglycerol from CDP-diacylglycerol
Step 2 of 2: phosphatidylglycerophosphatase (EC 3.1.3.27). Genes: OA50_01724 (A0A0B3RRI9)
  a 1,2-diacyl-sn-glycero-3-phospho-(1'-sn-glycero-3'-phosphate) + H2O = a 1,2-diacyl-sn-glycero-3-phospho-(1'-sn-glycerol) + phosphate [RHEA:33751]
